RNA processing > pre-mRNA splicing > U2-type-intron-specific major spliceosome > U2 small nuclear ribonucleoprotein particle (snRNP) > snRNP-associated protein (SR140)
Erigeron canadensis, MapMan bin assignment (PLAZA 5.0)

Identifier: 16.2.1.2.10
Parent bin: RNA processing > pre-mRNA splicing > U2-type-intron-specific major spliceosome > U2 small nuclear ribonucleoprotein particle (snRNP)

Genes assigned to this bin (1):
- ECA240G4525
